Organism: Streptomyces pacificus. Proteins placed by automatic annotation (unreviewed entries).

Member: glycine hydroxymethyltransferase (EC 2.1.2.1). Genes: glyA (SCWH03_19120, A0A6A0ATJ4), glyA (SCWH03_18150, A0A6A0AUM6)
  (6R)-5,10-methylene-5,6,7,8-tetrahydrofolate + glycine + H2O = (6S)-5,6,7,8-tetrahydrofolate + L-serine [RHEA:15481]
Member: methylenetetrahydrofolate reductase (NADH) (EC 1.5.1.54); methylenetetrahydrofolate reductase [NAD(P)H] (EC 1.5.1.20). Genes: metF (SCWH03_13030, A0A6A0AQ09)
  (6S)-5-methyl-5,6,7,8-tetrahydrofolate + NAD(+) = (6R)-5,10-methylene-5,6,7,8-tetrahydrofolate + NADH + H(+) [RHEA:19821]
Member: methenyltetrahydrofolate cyclohydrolase (EC 3.5.4.9); methylenetetrahydrofolate dehydrogenase (NADP(+)) (EC 1.5.1.5). Genes: folD (SCWH03_22920, A0A6A0AT54)
  (6R)-5,10-methenyltetrahydrofolate + H2O = (6R)-10-formyltetrahydrofolate + H(+) [RHEA:23700]
  (6R)-5,10-methylene-5,6,7,8-tetrahydrofolate + NADP(+) = (6R)-5,10-methenyltetrahydrofolate + NADPH [RHEA:22812]

Pathway: tetrahydrofolate interconversion (one-carbon metabolism) in Streptomyces pacificus.
